# Toluene degradation - Clavibacter seminis
KEGG pathway csei00623
Organism: Clavibacter seminis (Prokaryotes > Bacteria > Actinomycetota > Clavibacter)
Derived from the reference map by orthology, which does not show that the pathway is active here.
Only part of this genome's gene assignments is listed here.
Class: Metabolism > Xenobiotics biodegradation and metabolism

## Reactions
3-Chloro-2-methyldienelactone => 3-Chloro-2-methylmaleylacetate. 3-Chloro-2-methyldienelactone + H2O <=> 3-Chloro-2-methylmaleylacetate (R09220, EC 3.1.1.45). Catalysed by carboxymethylenebutenolidase: KYT88_07890.
2-Chloro-5-methyl-cis-dienelactone => 2-Chloro-5-methylmaleylacetate. 2-Chloro-5-methyl-cis-dienelactone + H2O <=> 2-Chloro-5-methylmaleylacetate (R09222, EC 3.1.1.45). Catalysed by carboxymethylenebutenolidase: KYT88_07890.
